Myo-inositol biosynthesis in Plasmodium fragile

Class: Polyol metabolism. Proteins placed by automatic annotation (unreviewed entries).

Sub-pathway: myo-inositol from D-glucose 6-phosphate
Step 1 of 2: inositol-3-phosphate synthase (EC 5.5.1.4). Genes: AK88_04796 (A0A0D9QEY4)
  D-glucose 6-phosphate = 1D-myo-inositol 3-phosphate [RHEA:10716]
